Cell wall organisation > cellulose > cellulose synthase complex (CSC) > microtubule-dependent CSC insertion > regulatory protein (CSI)
Glycine max, MapMan bin assignment (MapMan store resource 533)

Identifier: 21.1.1.4.2
Parent bin: Cell wall organisation > cellulose > cellulose synthase complex (CSC) > microtubule-dependent CSC insertion

Genes assigned to this bin (6):
LOC100780150, LOC100794002, LOC100796864, LOC100807370, LOC100816765, LOC100818900
